Ctsg
Organism: Mus musculus (translated from human by orthology)
Evidence: text mining, prediction, high-throughput screens or automatic expansion of pathway diagrams; not curated as such by hand
Identifier: P28293
Protein name: Cathepsin G

Text-mined or predicted regulation:
- Ahr induces transcription of Ctsg [ExTRI; PMID 24145128]
- Hhex (Hematopoietically-expressed homeobox protein Hhex) induces transcription of Ctsg [ExTRI; PMID 22874537]
- Klf6 induces transcription of Ctsg [ExTRI; PMID 21799854]
- Mta3 (Metastasis-associated protein MTA3) induces transcription of Ctsg [ExTRI; PMID 23510993]
- Runx1 induces transcription of Ctsg [ExTRI; PMID 22641217]
- Snai1 (Zinc finger protein SNAI1) induces transcription of Ctsg [ExTRI; PMID 23510993]
- Sp1 induces transcription of Ctsg [ExTRI; PMID 22745243]
- Ssrp1 (FACT complex subunit SSRP1) induces transcription of Ctsg [ExTRI; PMID 10648798]
- Transcription factors without a cited paper, each regulates transcription of Ctsg: Vdr [PAZAR, DoRothEA confidence D]